Pathway: Ribosome - Muntiacus reevesi (Reeves' muntjac)
KEGG pathway mree03010
Organism: Muntiacus reevesi (Reeves' muntjac) (Eukaryotes > Animals > Mammals > Artiodactyla)
Projected from a reference pathway through KEGG orthologs, so not all of it need apply to this organism.
Class: Genetic Information Processing > Translation

Genes:
  136155332: 18S ribosomal RNA [K01979]
  136155325: 5.8S ribosomal RNA [K01986]
  MRPL1 (136152936): large subunit ribosomal protein L1 [K02863]
  MRPL10 (136149828): large subunit ribosomal protein L10 [K02864]
  RPL10A (136151375): large subunit ribosomal protein L10Ae [K02865]
  RPL10 (136153353): large subunit ribosomal protein L10e [K02866]
  RPL10L (136171892): large subunit ribosomal protein L10e [K02866]
  MRPL11 (136168856): large subunit ribosomal protein L11 [K02867]
  136149363: large subunit ribosomal protein L11e [K02868]
  RPL11 (136163085): large subunit ribosomal protein L11e [K02868]
  136146667: large ribosomal subunit protein uL11-like [K02870]
  136169054: large ribosomal subunit protein uL11 [K02870]
  RPL13A (136161540): large subunit ribosomal protein L13Ae [K02872]
  136171786: large subunit ribosomal protein L13Ae [K02872]
  RPL13 (136160930): large subunit ribosomal protein L13e [K02873]
  MRPL14 (136151792): large subunit ribosomal protein L14 [K02874]
  RPL14 (136167744): large subunit ribosomal protein L14e [K02875]
  MRPL15 (136144901): large subunit ribosomal protein L15 [K02876]
  136163204: large subunit ribosomal protein L15e [K02877]
  RPL15 (136176614): large subunit ribosomal protein L15e [K02877]
  MRPL16 (136176080): large subunit ribosomal protein L16 [K02878]
  136174135: large subunit ribosomal protein L17 [K02879]
  MRPL17 (136174810): large subunit ribosomal protein L17 [K02879]
  MRPL18 (136165093): large subunit ribosomal protein L18 [K02881]
  RPL18A (136165327): large subunit ribosomal protein L18Ae [K02882]
  RPL18 (136161514): large subunit ribosomal protein L18e [K02883]
  MRPL2 (136151688): large subunit ribosomal protein L2 [K02886]
  MRPL20 (136168468): large subunit ribosomal protein L20 [K02887]
  MRPL21 (136169824): large subunit ribosomal protein L21 [K02888]
  136144719: large ribosomal subunit protein eL21-like [K02889]
  MRPL22 (136156316): large subunit ribosomal protein L22 [K02890]
  RPL22L1 (136173553): ribosomal protein eL22-like isoform X1 [K02891]
  MRPL23 (136169854): large subunit ribosomal protein L23 [K02892]
  RPL23 (136149109): large subunit ribosomal protein L23e [K02894]
  MRPL24 (136161328): large subunit ribosomal protein L24 [K02895]
  RPL24 (136152318): large subunit ribosomal protein L24e [K02896]
  RSL24D1 (136172280): large subunit ribosomal protein L24e [K02896]
  RPL26L1 (136146728): large subunit ribosomal protein L26e [K02898]
  136147233: large subunit ribosomal protein L26e [K02898]
  RPL26 (136149698): large subunit ribosomal protein L26e [K02898]
  MRPL27 (136148891): large subunit ribosomal protein L27 [K02899]
  RPL27 (136149251): large subunit ribosomal protein L27e [K02901]
  136162973: large subunit ribosomal protein L27e [K02901]
  MRPL28 (136160370): large subunit ribosomal protein L28 [K02902]
  RPL28 (136161744): large subunit ribosomal protein L28e [K02903]
  136150697: large subunit ribosomal protein L29e [K02905]
  RPL29 (136166778): large subunit ribosomal protein L29e [K02905]
  MRPL3 (136173373): large subunit ribosomal protein L3 [K02906]
  MRPL30 (136163026): large subunit ribosomal protein L30 [K02907]
  RPL30 (136144672): large subunit ribosomal protein L30e [K02908]
  MRPL32 (136171018): large subunit ribosomal protein L32 [K02911]
  RPL32 (136166926): large subunit ribosomal protein L32e [K02912]
  MRPL33 (136164059): large subunit ribosomal protein L33 [K02913]
  MRPL34 (136165426): large subunit ribosomal protein L34 [K02914]
  RPL34 (136148044): large subunit ribosomal protein L34e [K02915]
  136168848: large subunit ribosomal protein L34e [K02915]
  MRPL35 (136164334): large subunit ribosomal protein L35 [K02916]
  136146632: large subunit ribosomal protein L35Ae [K02917]
  RPL35A (136173422): large subunit ribosomal protein L35Ae [K02917]
  RPL35 (136163786): large subunit ribosomal protein L35e [K02918]
  136154466: large subunit ribosomal protein L36e [K02920]
  RPL36 (136155827): large subunit ribosomal protein L36e [K02920]
  RPL37 (136146493): large subunit ribosomal protein L37e [K02922]
  136158502: large subunit ribosomal protein L37e [K02922]
  RPL38 (136149110): large subunit ribosomal protein L38e [K02923]
  136150022: large ribosomal subunit protein eL39-like [K02924]
  136155467: large ribosomal subunit protein eL39-like [K02924]
  RPL3L (136160420): large subunit ribosomal protein L3e [K02925]
  RPL3 (136174213): large subunit ribosomal protein L3e [K02925]
  UBA52 (136155556): ubiquitin-large subunit ribosomal protein L40e [K02927]
  RPL4 (136172111): large subunit ribosomal protein L4e [K02930]
  RPL6 (136145885): large subunit ribosomal protein L6e [K02934]
  MRPL12 (136149918): large subunit ribosomal protein L7/L12 [K02935]
  136161248: large subunit ribosomal protein L7Ae [K02936]
  RPL7A (136163898): large subunit ribosomal protein L7Ae [K02936]
  RPL7 (136145116): large ribosomal subunit protein uL30 [K02937]
  136158251: large ribosomal subunit protein uL2-like [K02938]
  MRPL9 (136145596): large subunit ribosomal protein L9 [K02939]
  RPL9 (136147961): large subunit ribosomal protein L9e [K02940]
  136162718: large subunit ribosomal protein L9e [K02940]
  RPLP0 (136145930): large subunit ribosomal protein LP0 [K02941]
  RPLP2 (136169875): large subunit ribosomal protein LP2 [K02943]
  RPS10 (136151710): small subunit ribosomal protein S10e [K02947]
  136164640: small subunit ribosomal protein S10e [K02947]
  MRPS11 (136147387): small subunit ribosomal protein S11 [K02948]
  136162806: small ribosomal subunit protein uS17-like [K02949]
  MRPS12 (136161316): small subunit ribosomal protein S12 [K02950]
  136158725: small subunit ribosomal protein S12e [K02951]
  RPS12 (136163342): small subunit ribosomal protein S12e [K02951]
  136173509: small subunit ribosomal protein S13e [K02953]
  RPS13 (136174215): small subunit ribosomal protein S13e [K02953]
  MRPS14 (136168524): small subunit ribosomal protein S14 [K02954]
  MRPS15 (136154067): small subunit ribosomal protein S15 [K02956]
  RPS15A (136160565): small ribosomal subunit protein uS8 [K02957]
  136168586: small ribosomal subunit protein uS8-like [K02957]
  136154347: small subunit ribosomal protein S15e [K02958]
  RPS15 (136167732): small subunit ribosomal protein S15e [K02958]
  MRPS16 (136159862): small subunit ribosomal protein S16 [K02959]
  RPS16 (136161326): small subunit ribosomal protein S16e [K02960]
  136170627: small subunit ribosomal protein S16e [K02960]
  MRPS17 (136160718): small subunit ribosomal protein S17 [K02961]
  136144033: small subunit ribosomal protein S18 [K02963]
  MRPS18A (136151296): small subunit ribosomal protein S18 [K02963]
  MRPS18C (136152987): small subunit ribosomal protein S18 [K02963]
  RPS18 (136151662): small subunit ribosomal protein S18e [K02964]
  RPS19 (136161401): small subunit ribosomal protein S19e [K02966]
  MRPS2 (136163611): small subunit ribosomal protein S2 [K02967]
  136166403: small ribosomal subunit protein uS10-like [K02969]
  MRPS21 (136146135): small subunit ribosomal protein S21 [K02970]
  RPS21 (136157913): small subunit ribosomal protein S21e [K02971]
  136144483: small subunit ribosomal protein S23e [K02973]
  RPS23 (136156375): small subunit ribosomal protein S23e [K02973]
  RPS24 (136159898): small subunit ribosomal protein S24e [K02974]
  RPS26 (136167353): small subunit ribosomal protein S26e [K02976]
  136153689: ubiquitin-ribosomal protein eS31 fusion protein-like [K02977]
  RPS27A (136164382): (RefSeq) ubiquitin-ribosomal protein eS31 fusion protein [K02977]
  136162046: small ribosomal subunit protein eS27-like [K02978]
  136158264: small ribosomal subunit protein eS28-like [K02979]
  136149917: small ribosomal subunit protein uS14-like [K02980]
  136158892: small ribosomal subunit protein uS14-like [K02980]
  136158896: small ribosomal subunit protein uS14-like [K02980]
  136163747: small ribosomal subunit protein uS14-like [K02980]
  136173730: small ribosomal subunit protein uS14-like isoform X1 [K02980]
  RPS2 (136160422): small subunit ribosomal protein S2e [K02981]
  136173511: small subunit ribosomal protein S2e [K02981]
  136158614: small subunit ribosomal protein S30e [K02983]
  FAU (136169723): small subunit ribosomal protein S30e [K02983]
  RPS3A (136145565): small subunit ribosomal protein S3Ae [K02984]
  136159027: small subunit ribosomal protein S3Ae [K02984]
  RPS3 (136174685): small subunit ribosomal protein S3e [K02985]
  RPS4X (136154054): small ribosomal subunit protein eS4, X isoform isoform X1 [K02987]
  136164163: small ribosomal subunit protein eS4, X isoform [K02987]
  MRPS5 (136164607): small subunit ribosomal protein S5 [K02988]
  RPS5 (136161872): small subunit ribosomal protein S5e [K02989]
  RPS6 (136148616): small ribosomal subunit protein eS6 [K02991]
  136174311: small ribosomal subunit protein eS6-like [K02991]
  MRPS7 (136149014): small subunit ribosomal protein S7 [K02992]
  136167650: small subunit ribosomal protein S7e [K02993]
  RPS7 (136176676): small subunit ribosomal protein S7e [K02993]
  RPS8 (136152857): small subunit ribosomal protein S8e [K02995]
  MRPS9 (136164542): small subunit ribosomal protein S9 [K02996]
  RPS9 (136161778): small subunit ribosomal protein S9e [K02997]
  RACK1 (136156023): (RefSeq) small ribosomal subunit protein RACK1 [K14753]
  MRPL58 (136149916): peptidyl-tRNA hydrolase ICT1 (large subunit ribosomal protein L58) [K15033; EC 3.1.1.29]
  AURKAIP1 (136168470): aurora kinase A-interacting protein (small subunit ribosomal protein S38) [K16830]
  MRPS22 (136172990): small subunit ribosomal protein S22 [K17401]
  MRPS23 (136149960): small subunit ribosomal protein S23 [K17402]
  MRPS24 (136166529): small subunit ribosomal protein S24 [K17403]
  MRPS25 (136166934): small subunit ribosomal protein S25 [K17404]
  MRPS26 (136159385): small subunit ribosomal protein S26 [K17405]
  MRPS27 (136146669): small subunit ribosomal protein S27 [K17406]
  MRPS28 (136144677): small subunit ribosomal protein S28 [K17407]
  DAP3 (136144700): small subunit ribosomal protein S29 [K17408]
  MRPS30 (136146473): small subunit ribosomal protein S30 [K17409]
  MRPS31 (136144295): small subunit ribosomal protein S31 [K17410]
  MRPS33 (136170954): small subunit ribosomal protein S33 [K17411]
  MRPS34 (136160416): small subunit ribosomal protein S34 [K17412]
  MRPS35 (136171200): small subunit ribosomal protein S35 [K17413]
  KGD4 (136146651): small subunit ribosomal protein S36 [K17414]
  MRPL37 (136151342): large subunit ribosomal protein L37 [K17418]
  MRPL38 (136149306): large subunit ribosomal protein L38 [K17419]
  MRPL39 (136152314): large subunit ribosomal protein L39 [K17420]
  MRPL41 (136163576): large subunit ribosomal protein L41 [K17422]
  MRPL42 (136167051): large subunit ribosomal protein L42 [K17423]
  MRPL43 (136160063): large subunit ribosomal protein L43 [K17424]
  MRPL44 (136164871): large subunit ribosomal protein L44 [K17425; EC 3.1.26.-]
  MRPL46 (136147330): large subunit ribosomal protein L46 [K17427]
  MRPL47 (136173526): large subunit ribosomal protein L47 [K17428]
  MRPL48 (136175758): large subunit ribosomal protein L48 [K17429]
  MRPL49 (136169722): large subunit ribosomal protein L49 [K17430]
  MRPL50 (136176565): large subunit ribosomal protein L50 [K17431]
  MRPL51 (136173042): large subunit ribosomal protein L51 [K17432]
  MRPL52 (136172322): large subunit ribosomal protein L52 [K17433]
  MRPL54 (136166878): large subunit ribosomal protein L54 [K17435]
  MRPL55 (136155509): large subunit ribosomal protein L55 [K17436]
  PTCD3 (136164332): pentatricopeptide repeat domain-containing protein 3 (small subunit ribosomal protein S39) [K17659]
